Cysteine and methionine metabolism - Chitinibacter fontanus
KEGG pathway cfon00270
Organism: Chitinibacter fontanus (Prokaryotes > Bacteria > Betaproteobacteria > Chitinibacter)
Projected from a reference pathway through KEGG orthologs, so not all of it need apply to this organism.
Class: Metabolism > Amino acid metabolism

Cysteine and methionine are sulfur-containing amino acids. Cysteine is synthesized from serine through different pathways in different organism groups. In bacteria and plants, cysteine is converted from serine (via acetylserine) by transfer of hydrogen sulfide. In animals, methionine-derived homocysteine is used as sulfur source and its condensation product with serine (cystathionine) is converted to cysteine. Cysteine is metabolized to pyruvate in multiple routes. Methionine is an essential amino acid, which animals cannot synthesize. In bacteria and plants, methionine is synthesized from aspartate. S-Adenosylmethionine (SAM), synthesized from methionine and ATP, is a methyl group donor in many important transfer reactions including DNA methylation for regulation of gene expression. SAM may also be used to regenerate methionine in the methionine salvage pathway.

## Methionine biosynthesis, aspartate => homoserine => methionine (module M00017, complete in this genome)
1. L-Aspartate => 4-Phospho-L-aspartate. ATP + L-Aspartate <=> ADP + 4-Phospho-L-aspartate (R00480, EC 2.7.2.4). Catalysed by aspartate kinase: HZU75_04795.
2. 4-Phospho-L-aspartate => L-Aspartate 4-semialdehyde. L-Aspartate 4-semialdehyde + Orthophosphate + NADP+ <=> 4-Phospho-L-aspartate + NADPH + H+ (R02291, EC 1.2.1.11). Catalysed by aspartate-semialdehyde dehydrogenase: HZU75_15490, asd (HZU75_02305).
3. L-Aspartate 4-semialdehyde <=> L-Homoserine. L-Homoserine + NAD+ <=> L-Aspartate 4-semialdehyde + NADH + H+ (R01773, EC 1.1.1.3). Catalysed by homoserine dehydrogenase: HZU75_13035. Alternatively: L-Homoserine + NADP+ <=> L-Aspartate 4-semialdehyde + NADPH + H+ (R01775, EC 1.1.1.3). Catalysed by homoserine dehydrogenase: HZU75_13035.
4. L-Homoserine <=> O-Succinyl-L-homoserine. Succinyl-CoA + L-Homoserine <=> CoA + O-Succinyl-L-homoserine (R01777, EC 2.3.1.46). Catalysed by homoserine O-acetyltransferase/O-succinyltransferase: HZU75_06095.
5. O-Succinyl-L-homoserine => L-Cystathionine. O-Succinyl-L-homoserine + L-Cysteine <=> L-Cystathionine + Succinate (R03260, EC 2.5.1.48). Catalysed by cystathionine gamma-synthase: HZU75_16490.
6. From the product of step 3: L-Homoserine => O-Phospho-L-homoserine. Reaction R01771. No gene is listed for this step.
7. O-Phospho-L-homoserine => L-Cystathionine. Reaction R13363. No gene is listed for this step.
8. L-Cystathionine => L-Homocysteine. L-Cystathionine + H2O <=> L-Homocysteine + Ammonia + Pyruvate (R01286, EC 4.4.1.13). Catalysed by cysteine-S-conjugate beta-lyase: HZU75_16495.
9. L-Homocysteine => L-Methionine. 5-Methyltetrahydrofolate + L-Homocysteine <=> Tetrahydrofolate + L-Methionine (R00946, EC 2.1.1.13). Catalysed by 5-methyltetrahydrofolate--homocysteine methyltransferase: metH (HZU75_08365). Alternatively: 5-Methyltetrahydropteroyltri-L-glutamate + L-Homocysteine <=> Tetrahydropteroyltri-L-glutamate + L-Methionine (R04405, EC 2.1.1.14). Catalysed by 5-methyltetrahydropteroyltriglutamate--homocysteine methyltransferase: metE (HZU75_00525).

## Cysteine biosynthesis, serine => cysteine (module M00021, complete in this genome)
1. L-Serine <=> O-Acetyl-L-serine. L-Serine + Acetyl-CoA <=> O-Acetyl-L-serine + CoA (R00586, EC 2.3.1.30). Catalysed by serine O-acetyltransferase: HZU75_16555, cysE (HZU75_12845).
2. O-Acetyl-L-serine + Hydrogen sulfide => L-Cysteine. O-Acetyl-L-serine + Hydrogen sulfide <=> L-Cysteine + Acetate (R00897, EC 2.5.1.47). Catalysed by cysteine synthase: cysK (HZU75_05235), HZU75_12340.

## Methionine degradation (module M00035, partly present)
1. L-Methionine => S-Adenosyl-L-methionine. Orthophosphate + Diphosphate + S-Adenosyl-L-methionine <=> ATP + L-Methionine + H2O (R00177, EC 2.5.1.6). Catalysed by S-adenosylmethionine synthetase: HZU75_06650.
2. S-Adenosyl-L-methionine => S-Adenosyl-L-homocysteine. Reaction R04858. No gene is listed for this step.
3. S-Adenosyl-L-homocysteine => L-Homocysteine. S-Adenosyl-L-homocysteine + H2O <=> Adenosine + L-Homocysteine (R00192, EC 3.13.2.1). Catalysed by adenosylhomocysteinase: HZU75_06640.
4. L-Serine + L-Homocysteine => L-Cystathionine. Reaction R01290. No gene is listed for this step.

## Further reactions
S-Adenosyl-L-methionine => S-Adenosylmethioninamine. S-Adenosyl-L-methionine + H+ <=> S-Adenosylmethioninamine + CO2 (R00178, EC 4.1.1.50). Catalysed by S-adenosylmethionine decarboxylase: speD (HZU75_13455).
S-Adenosylmethioninamine => 5'-Methylthioadenosine. S-Adenosylmethioninamine + Putrescine <=> 5'-Methylthioadenosine + Spermidine (R01920, EC 2.5.1.16). Catalysed by spermidine synthase: HZU75_05760, HZU75_12470, HZU75_13415.
5'-Methylthioadenosine => S-Methyl-5-thio-D-ribose 1-phosphate. 5'-Methylthioadenosine + Orthophosphate <=> Adenine + S-Methyl-5-thio-D-ribose 1-phosphate (R01402, EC 2.4.2.28). Catalysed by purine-nucleoside/S-methyl-5'-thioadenosine phosphorylase / adenosine deaminase: pgeF (HZU75_03715).
4-Methylthio-2-oxobutanoic acid => L-Methionine. 4-Methylthio-2-oxobutanoic acid + L-Glutamate <=> L-Methionine + 2-Oxoglutarate (R07396, EC 2.6.1.57). Catalysed by aromatic-amino-acid transaminase: HZU75_10875.
Methanethiol => L-Methionine. O-Acetyl-L-homoserine + Methanethiol <=> L-Methionine + Acetate (R00651, EC 2.5.1.49). Catalysed by O-acetylhomoserine (thiol)-lyase: HZU75_09025.
5'-Methylthioadenosine => 5'-S-Methyl-5'-thioinosine. 5'-Methylthioadenosine + H2O <=> 5'-S-Methyl-5'-thioinosine + Ammonia (R09660, EC 3.5.4.31). Catalysed by 5-methylthioadenosine/S-adenosylhomocysteine deaminase: HZU75_01170.
S-Inosyl-L-homocysteine => S-Adenosyl-L-homocysteine. S-Adenosyl-L-homocysteine + H2O <=> S-Inosyl-L-homocysteine + Ammonia (R00193, EC 3.5.4.28). Catalysed by 5-methylthioadenosine/S-adenosylhomocysteine deaminase: HZU75_01170.
L-Homoserine => O-Acetyl-L-homoserine. Acetyl-CoA + L-Homoserine <=> CoA + O-Acetyl-L-homoserine (R01776, EC 2.3.1.31). Catalysed by homoserine O-acetyltransferase/O-succinyltransferase: HZU75_06095.
O-Acetyl-L-homoserine => L-Homocysteine. O-Acetyl-L-homoserine + Hydrogen sulfide <=> L-Homocysteine + Acetate (R01287, EC 2.5.1.49). Catalysed by O-acetylhomoserine (thiol)-lyase: HZU75_09025.
O-Acetyl-L-homoserine => L-Homocysteine. O-Acetyl-L-homoserine + Thiosulfate + Thioredoxin + H+ <=> L-Homocysteine + Sulfite + Thioredoxin disulfide + Acetate (R02026). Catalysed by cystathionine gamma-synthase: HZU75_16490; O-acetylhomoserine (thiol)-lyase: HZU75_09025.
O-Acetyl-L-homoserine => L-Cystathionine. O-Acetyl-L-homoserine + L-Cysteine <=> L-Cystathionine + Acetate (R03217, EC 2.5.1.48). Catalysed by cystathionine gamma-synthase: HZU75_16490.
O-Succinyl-L-homoserine => 2-Oxobutanoate. O-Succinyl-L-homoserine + H2O <=> 2-Oxobutanoate + Succinate + Ammonia (R00999, EC 2.5.1.48). Catalysed by cystathionine gamma-synthase: HZU75_16490.
2-Oxobutanoate <=> (S)-2-Aminobutanoate. (S)-2-Aminobutanoate + 2-Oxoglutarate <=> 2-Oxobutanoate + L-Glutamate (R10991, EC 2.6.1.42). Catalysed by branched-chain amino acid aminotransferase: HZU75_03205.
(S)-2-Aminobutanoate => gamma-L-Glutamyl-L-2-aminobutyrate. ATP + L-Glutamate + (S)-2-Aminobutanoate <=> ADP + Orthophosphate + gamma-L-Glutamyl-L-2-aminobutyrate (R10993, EC 6.3.2.2). Catalysed by glutamate---cysteine ligase: gshA (HZU75_08610).
gamma-L-Glutamyl-L-2-aminobutyrate => Ophthalmate. ATP + gamma-L-Glutamyl-L-2-aminobutyrate + Glycine <=> ADP + Orthophosphate + Ophthalmate (R10994, EC 6.3.2.3). Catalysed by glutathione synthase: gshB (HZU75_08605).
O-Succinyl-L-homoserine => L-Homocysteine. O-Succinyl-L-homoserine + Hydrogen sulfide <=> L-Homocysteine + Succinate (R01288, EC 2.5.1.48, 2.5.1.-). Catalysed by cystathionine gamma-synthase: HZU75_16490; O-succinylhomoserine sulfhydrylase: HZU75_16075.
L-Cysteine <=> Pyruvate. L-Cysteine + H2O <=> Hydrogen sulfide + Pyruvate + Ammonia (R00782, EC 4.4.1.13). Catalysed by cysteine-S-conjugate beta-lyase: HZU75_16495.
Mercaptopyruvate => Pyruvate. Mercaptopyruvate + Thioredoxin <=> Hydrogen sulfide + Pyruvate + Thioredoxin disulfide (R03105, EC 2.8.1.2). Catalysed by thiosulfate/3-mercaptopyruvate sulfurtransferase: HZU75_13300.
L-Cysteine <=> D-Cysteine (R00903, EC 5.1.1.10). Catalysed by amino-acid racemase: HZU75_13270.
L-Cystine => Thiocysteine. L-Cystine + H2O <=> Pyruvate + Ammonia + Thiocysteine (R02408, EC 4.4.1.13). Catalysed by cysteine-S-conjugate beta-lyase: HZU75_16495.
L-Serine => Dehydroalanine. L-Serine <=> Dehydroalanine + H2O (R00590, EC 4.3.1.17). Catalysed by L-serine dehydratase: HZU75_00290.
O-Phospho-L-serine <=> 3-Phosphonooxypyruvate. O-Phospho-L-serine + 2-Oxoglutarate <=> 3-Phosphonooxypyruvate + L-Glutamate (R04173, EC 2.6.1.52). Catalysed by phosphoserine aminotransferase: serC (HZU75_14895).
O-Phospho-L-serine => L-Cysteine. O-Phospho-L-serine + Hydrogen sulfide <=> L-Cysteine + Orthophosphate (R07274, EC 2.5.1.47). Catalysed by cysteine synthase: cysK, HZU75_12340.
O-Acetyl-L-serine => S-Sulfo-L-cysteine. O-Acetyl-L-serine + Thiosulfate <=> S-Sulfo-L-cysteine + Acetate (R03132, EC 2.5.1.144). Catalysed by S-sulfo-L-cysteine synthase (O-acetyl-L-serine-dependent): cysM (HZU75_15015).
L-Methionine S-oxide => L-Methionine. L-Methionine + Thioredoxin disulfide + H2O <=> L-Methionine S-oxide + Thioredoxin (R02025, EC 1.8.4.14). Catalysed by L-methionine (R)-S-oxide reductase: HZU75_03130.
(2R)-3-Sulfolactate <=> 3-Sulfopyruvate. (2R)-3-Sulfolactate + NAD+ <=> 3-Sulfopyruvate + NADH + H+ (R07136, EC 1.1.1.37). Catalysed by malate dehydrogenase: HZU75_01435.

## Compounds on the reference map, across all species
S-Adenosyl-L-methionine; S-Adenosyl-L-homocysteine; Pyruvate; L-Alanine; L-Aspartate; Glutathione; Sulfate; L-Serine; L-Methionine; Sulfite; L-Cysteine; 2-Oxobutanoate; L-Homocysteine; 5'-Methylthioadenosine; 3-Phospho-D-glycerate; L-Homoserine; Hydrogen sulfide; Methanethiol; L-Aspartate 4-semialdehyde; L-Cystine; L-Cysteate; 3-Sulfino-L-alanine; D-Cysteine; Mercaptopyruvate; O-Acetyl-L-serine; O-Phospho-L-serine; O-Acetyl-L-homoserine; O-Succinyl-L-homoserine; S-Adenosylmethioninamine; 4-Methylthio-2-oxobutanoic acid; 1-Aminocyclopropane-1-carboxylate; L-Homocystine; Thiocysteine; Dehydroalanine; L-Cystathionine; (S)-2-Aminobutanoate; L-Methionine S-oxide; 4-Phospho-L-aspartate; 5-Methylthio-D-ribose; N-Formylmethionine; 3-Phosphonooxypyruvate; S-Inosyl-L-homocysteine; S-Ribosyl-L-homocysteine; S-Methyl-5-thio-D-ribose 1-phosphate; S-Methyl-5-thio-D-ribulose 1-phosphate; Nicotianamine; Aminoacyl-L-methionine; S-Glutathionyl-L-cysteine; 3-Sulfinylpyruvate; 3-Sulfopyruvate; 3-Mercaptolactate; S-Sulfo-L-cysteine; Ethylene; 3-(Methylthio)propanoate; Sulfur dioxide; 1-Deoxy-D-xylulose 5-phosphate; HSO3-; (S)-3-Sulfolactate; (2R)-3-Sulfolactate; 1,2-Dihydroxy-5-(methylthio)pent-1-en-3-one; 2,3-Diketo-5-methylthiopentyl-1-phosphate; 2-Hydroxy-3-keto-5-methylthiopentenyl-1-phosphate; N-Acyl-L-homoserine lactone; 5'-S-Methyl-5'-thioinosine; gamma-L-Glutamyl-L-2-aminobutyrate; Ophthalmate; S-Methyl-1-thio-D-xylulose 5-phosphate

## Modules complete in this genome
Cysteine biosynthesis, serine => cysteine (M00021)
Methionine biosynthesis, aspartate => homoserine => methionine (M00017)

## Related pathways
Glycolysis / Gluconeogenesis; Alanine, aspartate and glutamate metabolism; Glycine, serine and threonine metabolism; Valine, leucine and isoleucine biosynthesis; Taurine and hypotaurine metabolism; Glutathione metabolism; Pyruvate metabolism; Propanoate metabolism; Pantothenate and CoA biosynthesis; Terpenoid backbone biosynthesis; Sulfur metabolism
